Gut microbiome atlas model msp_1613: Thiamine metabolism
Organism: unclassified Selenomonadaceae (metagenomic species pangenome msp_1613)
9 reactions.
The model file names no subsystems; reactions are grouped by the subsystem or pathway that their identifiers have in BiGG, VMH, KEGG or MetaCyc, so a group may be only a fragment of its pathway.

- ATP + Toxopyrimidine → ADP + 4-Amino-5-phosphomethyl-2-methylpyrimidine in the cytosol. ATP:4-amino-5-hydroxymethyl-2-methylpyrimidine 5-phosphotransferase (EC 2.7.1.49), no gene assigned.
- ATP + 4-Amino-5-phosphomethyl-2-methylpyrimidine ⇌ ADP + 4-Amino-2-methyl-5-diphosphomethylpyrimidine in the cytosol. ATP:4-amino-2-methyl-5-phosphomethylpyrimidine phosphotransferase (EC 2.7.4.7), no gene assigned.
- H+ + 4-Methyl-5--2-phosphoethyl-thiazole + 4-Amino-2-methyl-5-diphosphomethylpyrimidine ⇌ PPi + Thiamine phosphate in the cytosol. 2-Methyl-4-amino-5-hydroxymethylpyrimidine-diphosphate:4-methyl-5- (EC 2.5.1.3), no gene assigned.
- H2O + Thiamine phosphate → Phosphate + H+ + Thiamin in the cytosol. thiamin phosphatase, extracellular (EC 3.1.3.-, 3.1.3.2), no gene assigned.
- ATP + Thiamin → AMP + TPP in the cytosol. ATP:thiamin pyrophosphotransferase (EC 2.7.6.2), no gene assigned.
- H2O + TPP → Phosphate + H+ + Thiamine phosphate in the cytosol. Thiamin diphosphate phosphohydrolase (EC 3.6.1.15), no gene assigned.
- ATP + TPP ⇌ ADP + Thiamin triphosphate in the cytosol. ATP:thiamin pyrophosphotransferase (EC 2.7.4.15, 2.7.6.2), no gene assigned.
- ATP + 4-Methyl-5--2-hydroxyethyl-thiazole → ADP + 4-Methyl-5--2-phosphoethyl-thiazole in the cytosol. ATP:4-methyl-5-(2-hydroxyethyl)-thiazole 2-phosphotransferase (EC 2.7.1.50), no gene assigned.
- Pyruvate + H+ + Glyceraldehyde3-phosphate → CO2 + 1-deoxy-D-xylulose5-phosphate in the cytosol. 1-Deoxy-D-xylulose-5-phosphate pyruvate-lyase (carboxylating) (EC 2.2.1.7), no gene assigned.